# RNA degradation - Blastochloris tepida
KEGG pathway blag03018
Organism: Blastochloris tepida (Prokaryotes > Bacteria > Alphaproteobacteria > Blastochloris)
Derived from the reference map by orthology, which does not show that the pathway is active here.
Class: Genetic Information Processing > Folding, sorting and degradation

Genes
  rppH (BLTE_32750): RNA pyrophosphohydrolase [K08311; EC 3.6.1.-]
  BLTE_14040: hypothetical protein [K08300; EC 3.1.26.12]
  eno (BLTE_18820): enolase [K01689; EC 4.2.1.11]
  pnp (BLTE_29660): polyribonucleotide nucleotidyltransferase [K00962; EC 2.7.7.8]
  rhlE_1 (BLTE_00850): RNA helicase [K11927; EC 5.6.2.7]
  rnr (BLTE_15430): ribonuclease R [K12573; EC 3.1.13.1]
  rho (BLTE_32530): transcription termination factor Rho [K03628]
  BLTE_09270: RNase J family beta-CASP ribonuclease [K12574; EC 3.1.-.-]
  dnaK (BLTE_29120): chaperone protein DnaK [K04043]
  groL7 (BLTE_01020): 60 kDa chaperonin 7 [K04077; EC 5.6.1.7]
  groL6 (BLTE_06010): 60 kDa chaperonin 6 [K04077; EC 5.6.1.7]
  hfq (BLTE_18550): RNA-binding protein Hfq [K03666]
  ppk (BLTE_19560): polyphosphate kinase [K00937; EC 2.7.4.1]
  BLTE_22360: polyphosphate kinase 2 [K22468; EC 2.7.4.34]
  papS (BLTE_04270): poly(A) polymerase [K00970; EC 2.7.7.19]
